A KEGG organism pathway
Organism: Schizosaccharomyces osmophilus (fission yeast) (Eukaryotes > Fungi > Ascomycetes > Schizosaccharomycetes)
The steps and any description are KEGG's general ones. This genome's genes are matched to them by orthology.
Only part of this genome's gene assignments is listed here.

## Interactions and regulation (reference wiring, genes placed by orthology)
* Key: -> activation, -| inhibition, => induced expression, =| repressed expression, --- binding, -+- dissociation, ..> indirect effect, -/- lost interaction, ... state change.
* mip1 --- tor1/tor2
* tor1/tor2 --- pop3
* the complex of mip1 + tor1/tor2 + pop3 -| the complex of atg1 + atg13 + atg101 (phosphorylation)
* the complex of mip1 + tor1/tor2 + pop3 -> tap42
* tap42 -> ppa2/ppa1
* ppa2/ppa1 -| the complex of atg1 + atg13 + atg101 (dephosphorylation)
* atg1 -> atg13
* atg13 --- atg101
* pik3 -> 1-Phosphatidyl-D-myo-inositol (phosphorylation)
* atg10 -> atg12
* atg5 --- atg12
* the complex of atg12 + atg5 -> atg8 (indirect effect)
* the complex of atg12 + atg5 -> atg3
* atg3 -> atg8
* atg4 -> atg8
* atg4 -| the complex of atg8 + Phosphatidylethanolamine
* atg7 -> atg12; atg8

## Genes
* pik3 (SOMG_03860): phosphatidylinositol 3-kinase Pik3 [K00914; EC 2.7.1.137]
* ppa2 (SOMG_01494): serine/threonine protein phosphatase PP2A catalytic subunit Ppa2 [K04382; EC 3.1.3.16]
* ppa1 (SOMG_03655): serine/threonine protein phosphatase PP2A catalytic subunit Ppa1 [K04382; EC 3.1.3.16]
* tor1 (SOMG_01073): TORC2 serine/threonine protein kinase Tor1 [K07203; EC 2.7.11.1]
* tor2 (SOMG_01455): TORC1 serine/threonine protein kinase Tor2 [K07203; EC 2.7.11.1]
* mip1 (SOMG_01977): TORC1 substrate adaptor [K07204]
* pop3 (SOMG_00851): TORC1/2 complex WD repeat protein Pop3/Wat1/Lst8 [K08266]
* atg1 (SOMG_04399): autophagy serine/threonine protein kinase Atg1 [K08269; EC 2.7.11.1]
* atg13 (SOMG_03598): autophagy associated protein Atg13 [K08331]
* vps15 (SOMG_02282): serine/threonine protein kinase Vps15 [K08333; EC 2.7.11.1]
* atg6 (SOMG_01934): autophagy associated beclin family protein Atg6 [K08334]
* atg12 (SOMG_02735): autophagy associated ubiquitin-like protein modifier Atg12 [K08336]
* atg7 (SOMG_01194): E1 Atg8 and Atg12 E1 activating enzyme Atg7 [K08337]
* atg5 (SOMG_00120): autophagy associated protein Atg5 [K08339]
* atg8 (SOMG_00632): autophagy associated protein Atg8 [K08341]
* atg4 (SOMG_03620): Atg8 deconjugator Atg4 [K08342; EC 3.4.22.-]
* atg3 (SOMG_00490): autophagy associated protein Atg3 [K08343]
* tap42 (SOMG_04396): TAP42 family TORC1 signaling protein Tap42 [K17606]
* atg10 (SOMG_02086): Atg12 conjugating enzyme Atg10 [K17888]
* atg2 (SOMG_02182): autophagy associated intermembrane lipid transfer protein Atg2 [K17906]
* atg9 (SOMG_01101): autophagy associated phospholipid scramblase Atg9 [K17907]
* atg1801 (SOMG_00298): autophagy associated WD repeat protein Atg18a [K17908]
* atg101 (SOMG_03693): autophagy associated HORMA domain protein Atg101 [K19730]

This pathway is Autophagy - other - Schizosaccharomyces osmophilus (fission yeast).
KEGG pathway som04136
Class: Cellular Processes > Transport and catabolism
